Receptor: FZD4
Organism: Ovis aries

Ligands in cell-cell communication lists:
FSTL1: listed by ConnectomeDB2025; inferred from the human pair; PMID 35525270
MYOC: listed by ConnectomeDB2025; inferred from the human pair; PMID 19188438
NDP: listed by ConnectomeDB2025; inferred from the human pair; PMID 15035989, 24186977
TSKU: listed by ConnectomeDB2025; inferred from the human pair; PMID 21856951
WNT1: listed by ConnectomeDB2025; inferred from the human pair; PMID 28733458
WNT10B: listed by ConnectomeDB2025; inferred from the human pair; PMID 27458145
WNT2 (Protein Wnt-2): listed by ConnectomeDB2025; inferred from the human pair; PMID 18302287
WNT2B: listed by ConnectomeDB2025; inferred from the human pair; PMID 21856951, 31359032
WNT3: listed by ConnectomeDB2025; inferred from the human pair; PMID 28733458
WNT3A: listed by ConnectomeDB2025; inferred from the human pair; PMID 25605717, 27458145, 28733458, 30304675
WNT4: listed by ConnectomeDB2025; inferred from the human pair; PMID 25605717
WNT5A: listed by ConnectomeDB2025; inferred from the human pair; PMID 10990458, 25605717, 27458145, 28546512
WNT5B: listed by ConnectomeDB2025; inferred from the human pair; PMID 25605717
WNT6: listed by ConnectomeDB2025; inferred from the human pair; PMID 31618077
WNT7A: listed by ConnectomeDB2025; inferred from the human pair; PMID 27458145, 30304675
WNT7B: listed by ConnectomeDB2025; inferred from the human pair; PMID 28733458
WNT8A: listed by ConnectomeDB2025; inferred from the human pair; PMID 28733458
WNT8B: listed by ConnectomeDB2025; inferred from the human pair; PMID 28733458
WNT9A: listed by ConnectomeDB2025; inferred from the human pair; PMID 28733458
WNT9B: listed by ConnectomeDB2025; inferred from the human pair; PMID 28733458